# CAMK,TNF, TNFAIP3, IL1A Complex

Organism: Rattus norvegicus

## Subunits
Tumor necrosis factor (Tnf, UniProt Q9JI27). Cytokine that binds to TNFRSF1A/TNFR1 and TNFRSF1B/TNFBR. It is mainly secreted by macrophages and can induce cell death of certain tumor cell lines. It is potent pyrogen causing fever by direct action or by stimulation of interleukin-1 secretion and is implicated in the induction of cachexia, Under certain conditions it can stimulate cell proliferation and induce cell differentiation.
Interleukin-1 alpha (Il1a, UniProt Q546R9). Produced by activated macrophages, IL-1 stimulates thymocyte proliferation by inducing IL-2 release, B-cell maturation and proliferation, and fibroblast growth factor activity. IL-1 proteins are involved in the inflammatory response, being identified as endogenous pyrogens, and are reported to stimulate the release of prostaglandin and collagenase from synovial cells.
Nuclear receptor coactivator 3 (Ncoa3, UniProt Q9EPU2), EC 2.3.1.48. Nuclear receptor coactivator that directly binds nuclear receptors and stimulates the transcriptional activities in a hormone-dependent fashion. Plays a central role in creating a multisubunit coactivator complex, probably via remodeling of chromatin. Involved in the coactivation of different nuclear receptors, such as for steroids (GR and ER), retinoids (RARs and RXRs), thyroid hormone (TRs), vitamin D3 (VDR) and prostanoids (PPARs). Displays histone acetyltransferase activity. Also involved in the coactivation of the NF-kappa-B pathway via its interaction with the NFKB1 subunit (By similarity).
Calcium/calmodulin-dependent protein kinase kinase 1 (Camkk1, UniProt Q794E3), EC 2.7.11.17. Calcium/calmodulin-dependent protein kinase that belongs to a proposed calcium-triggered signaling cascade involved in a number of cellular processes. Phosphorylates CAMK1, CAMK1D, CAMK1G and CAMK4. Involved in regulating cell apoptosis. Promotes cell survival by phosphorylating AKT1/PKB that inhibits pro-apoptotic BAD/Bcl2-antagonist of cell death.
Calcium/calmodulin-dependent protein kinase kinase 2 (Camkk2, UniProt O88831), EC 2.7.11.17. Calcium/calmodulin-dependent protein kinase belonging to a proposed calcium-triggered signaling cascade involved in a number of cellular processes. Phosphorylates CAMK1 and CAMK4. Phosphorylates CAMK1D (By similarity). Seems to be involved in hippocampal activation of CREB1 (By similarity). Efficiently phosphorylates 5'-AMP-activated protein kinase (AMPK) trimer, including that consisting of PRKAA1, PRKAB1 and PRKAG1. This phosphorylation is stimulated in response to Ca(2+) signals. May play a role in neurite growth. Isoform 2 may promote neurite elongation, while isoform 1 may promoter neurite branching.

## Regulation
Transcription factor p65 activates (+) CAMK,TNF, TNFAIP3, IL1A Complex